Pathway: Toluene degradation - Orrella daihaiensis
KEGG pathway odh00623
Organism: Orrella daihaiensis (Prokaryotes > Bacteria > Betaproteobacteria > Orrella)
Derived from the reference map by orthology, which does not show that the pathway is active here.
Only part of this genome's gene assignments is listed here.
Class: Metabolism > Xenobiotics biodegradation and metabolism

Reactions:
  3-Chloro-2-methyldienelactone => 3-Chloro-2-methylmaleylacetate. 3-Chloro-2-methyldienelactone + H2O <=> 3-Chloro-2-methylmaleylacetate (R09220, EC 3.1.1.45). Catalysed by carboxymethylenebutenolidase: DHf2319_08170, DHf2319_09430.
  2-Chloro-5-methyl-cis-dienelactone => 2-Chloro-5-methylmaleylacetate. 2-Chloro-5-methyl-cis-dienelactone + H2O <=> 2-Chloro-5-methylmaleylacetate (R09222, EC 3.1.1.45). Catalysed by carboxymethylenebutenolidase: DHf2319_08170, DHf2319_09430.
